Organism: Rhodoplanes serenus. Proteins placed by automatic annotation (unreviewed entries).

Member: molybdopterin synthase (EC 2.8.1.12). Genes: moaE (RHODGE_RHODGE_04577, A0A447D1H5)
  2 [molybdopterin-synthase sulfur-carrier protein]-C-terminal-Gly-aminoethanethioate + cyclic pyranopterin phosphate + H2O = molybdopterin + 2 [molybdopterin-synthase sulfur-carrier protein]-C-terminal Gly-Gly + 2 H(+) [RHEA:26333]
Member: molybdopterin molybdotransferase (EC 2.10.1.1). Genes: moeA (RHODGE_RHODGE_04962, A0A3S4BK25)
  adenylyl-molybdopterin + molybdate = Mo-molybdopterin + AMP + H(+) [RHEA:35047]
Member: GTP 3',8-cyclase (EC 4.1.99.22). Genes: moaA_2 (RHODGE_RHODGE_05038, A0A3S4BJR0), moaA_1 (RHODGE_RHODGE_03508, A0A3S4FEH9)
  GTP + AH2 + S-adenosyl-L-methionine = (8S)-3',8-cyclo-7,8-dihydroguanosine 5'-triphosphate + 5'-deoxyadenosine + L-methionine + A + H(+) [RHEA:49576]
Other members. Genes: moaB (RHODGE_RHODGE_04940, A0A327K041), moaC1 (RHODGE_RHODGE_04963, A0A447D2H7)

Pathway: molybdopterin biosynthesis (cofactor biosynthesis) in Rhodoplanes serenus.
